Organism: Blautia pseudococcoides. Proteins placed by automatic annotation (unreviewed entries).

Sub-pathway: cob(II)yrinate a,c-diamide from sirohydrochlorin (anaerobic route)
Step 6 of 10: cobalt-precorrin-5B (C(1))-methyltransferase (EC 2.1.1.195). Genes: cbiD (A4V09_05525, A0A1C7I9Q3)
  Co-precorrin-5B + S-adenosyl-L-methionine = Co-precorrin-6A + S-adenosyl-L-homocysteine [RHEA:26285]

Sub-pathway: adenosylcobalamin from cob(II)yrinate a,c-diamide
Step 5 of 7: adenosylcobinamide-phosphate guanylyltransferase (EC 2.7.7.62); adenosylcobinamide kinase (EC 2.7.1.156). Genes: A4V09_05565 (A0A1C7I6M5), A4V09_05575 (A0A1C7I8D7)
  adenosylcob(III)inamide phosphate + GTP + H(+) = adenosylcob(III)inamide-GDP + diphosphate [RHEA:22712]
  adenosylcob(III)inamide + GTP = adenosylcob(III)inamide phosphate + GDP + H(+) [RHEA:15765]
  adenosylcob(III)inamide + ATP = adenosylcob(III)inamide phosphate + ADP + H(+) [RHEA:15769]
Step 7 of 7: adenosylcobinamide-GDP ribazoletransferase (EC 2.7.8.26). Genes: cobS (A4V09_05570, A0A1C7I6F2)
  alpha-ribazole 5'-phosphate + adenosylcob(III)inamide-GDP = adenosylcob(III)alamin 5'-phosphate + GMP + H(+) [RHEA:23560]
  alpha-ribazole + adenosylcob(III)inamide-GDP = adenosylcob(III)alamin + GMP + H(+) [RHEA:16049]

Not placed at a step:
Other members. Genes: cbiN (A4V09_05620, A0A1C7I6G3), A4V09_05530 (A0A1C7I6J2), cobD (A4V09_05585, A0A1C7I6K2), cbiM (A4V09_05625, A0A1C7I8E8), A4V09_05550 (A0A1C7I8M6), A4V09_05545 (A0A1C7I8V1), cbiC (A4V09_05600, A0A1C7I8W3), cobQ (A4V09_05595, A0A1C7IAL3)

Pathway: adenosylcobalamin biosynthesis (cofactor biosynthesis) in Blautia pseudococcoides.
